Organism: Pradoshia eiseniae. Proteins placed by automatic annotation (unreviewed entries).

Sub-pathway: (S)-lactate from pyruvate
Step 1 of 1: L-lactate dehydrogenase (EC 1.1.1.27). Genes: ldh (CYL18_01010, A0A2S7N3G0)
  (S)-lactate + NAD(+) = pyruvate + NADH + H(+) [RHEA:23444]

Pathway: pyruvate fermentation to lactate (fermentation) in Pradoshia eiseniae.
